Organism: Vaccinium macrocarpon
Source: MapMan bin assignment (PLAZA 5.0)

Dolichol-phosphate biosynthesis (6):
vmacro17503, vmacro17504, vmacro14409, vmacro02126, vmacro20259, vmacro17417

DPMS dolichol-phosphate-mannose synthase complex (4):
vmacro17869, vmacro14193, vmacro04405, vmacro14732

Dolichol-phosphate-glucose synthase (2):
vmacro10234, vmacro10235

Oligosaccharide precursor assembly (21):
vmacro18081, vmacro11932, vmacro20152, vmacro06958, vmacro08924, vmacro22564, vmacro09491, vmacro19638, vmacro21076, vmacro15158, vmacro22211, vmacro17922, vmacro15018, vmacro09044, vmacro12019, vmacro15154, vmacro13511, vmacro13003, vmacro22807, vmacro11945, vmacro02468

Oligosaccharyl transferase (OST) complex (10):
vmacro21779, vmacro06242, vmacro16394, vmacro14814, vmacro07065, vmacro02673, vmacro23069, vmacro20134, vmacro02136, vmacro00278

Complex maturation (10):
vmacro01261, vmacro01262, vmacro02339, vmacro04275, vmacro05784, vmacro11570, vmacro12084, vmacro18755, vmacro19503, vmacro21836

Paucimannosidic formation (3):
vmacro07143, vmacro22472, vmacro10421

MapMan bin: Protein modification > glycosylation > N-linked glycosylation
Identifier: 18.1.1
Parent bin: Protein modification > glycosylation
Child terms with annotated genes: Protein modification > glycosylation > N-linked glycosylation > dolichol-phosphate biosynthesis (6); Protein modification > glycosylation > N-linked glycosylation > DPMS dolichol-phosphate-mannose synthase complex (4); Protein modification > glycosylation > N-linked glycosylation > dolichol-phosphate-glucose synthase (ALG5) (2); Protein modification > glycosylation > N-linked glycosylation > dolichol-phosphate-linked oligosaccharide precursor assembly (21); Protein modification > glycosylation > N-linked glycosylation > oligosaccharyl transferase (OST) complex (10); Protein modification > glycosylation > N-linked glycosylation > complex N-glycan maturation (10); Protein modification > glycosylation > N-linked glycosylation > paucimannosidic N-glycan formation (3)
